N(7)-methylguanine-tRNA biosynthesis in Aminipila terrae

Class: tRNA modification. Proteins placed by automatic annotation (unreviewed entries).

Member: tRNA (guanine(46)-N(7))-methyltransferase (EC 2.1.1.33). Genes: trmB (Ami3637_05255, A0A6P1MFC7)
  guanosine(46) in tRNA + S-adenosyl-L-methionine = N(7)-methylguanosine(46) in tRNA + S-adenosyl-L-homocysteine [RHEA:42708]
